Organism: Rattus norvegicus (translated from human by orthology)
Evidence: text mining, prediction, high-throughput screens or automatic expansion of pathway diagrams; not curated as such by hand

Text-mined or predicted regulation:
Transcription factors without a cited paper, each regulates transcription of [this gene product]: A0A8I5ZMQ8 [ENCODE-proximal, PAZAR, DoRothEA confidence D]; E2f4, Egr1, Ets1, Foxa1, Tal1, Tfap2c, Zfp263 [PAZAR, DoRothEA confidence D]; Rad21, Smc3 [ENCODE-proximal]; Spi1 [ARACNe-GTEx, PAZAR, DoRothEA confidence D]

Target: Def6
Identifier: D3ZCK4